Organism: Acidisoma PAMC 29798, genome GCF_030252425.1 (Alphaproteobacteria); 6 of 8 orthologous groups of one pathway present.

- PdxB, 4-phosphoerythronate dehydrogenase (COG1052; EC 1.1.1.290): QP803_RS02010 (WP_284946010.1, 329 aa), QP803_RS04935 (WP_284946612.1, 311 aa)
  4-phospho-D-erythronate + NAD(+) = (R)-3-hydroxy-2-oxo-4-phosphooxybutanoate + NADH + H(+)
- dxs, Deoxyxylulose-5-phosphate synthase (COG1154; EC 2.2.1.7): QP803_RS07030 (WP_284947071.1, 640 aa)
  D-glyceraldehyde 3-phosphate + pyruvate + H(+) = 1-deoxy-D-xylulose 5-phosphate + CO2
- pdxA, 4-hydroxy-L-threonine phosphate dehydrogenase PdxA (COG1995; EC 1.1.1.262): QP803_RS00260 (WP_284945686.1, 343 aa), QP803_RS03645 (WP_284946320.1, 336 aa)
  4-(phosphooxy)-L-threonine + NAD(+) = 3-amino-2-oxopropyl phosphate + CO2 + NADH
- pdxJ, Pyridoxine 5'-phosphate synthase PdxJ (COG0854; EC 2.6.99.2): QP803_RS00270 (WP_284945688.1, 257 aa)
  3-amino-2-oxopropyl phosphate + 1-deoxy-D-xylulose 5-phosphate = pyridoxine 5'-phosphate + phosphate + 2 H2O + H(+)
- pdxK, Pyridoxal/pyridoxine/pyridoxamine kinase (COG2240; EC 2.7.1.35): QP803_RS17615 (WP_284944780.1, 282 aa)
  pyridoxal + ATP = pyridoxal 5'-phosphate + ADP + H(+)
- pdxH, Pyridoxine/pyridoxamine 5'-phosphate oxidase (COG0259; EC 1.4.3.5): QP803_RS18090 (WP_284944876.1, 200 aa)
  (1) pyridoxamine 5'-phosphate + O2 + H2O = pyridoxal 5'-phosphate + H2O2 + NH4(+). (2) pyridoxine 5'-phosphate + O2 = pyridoxal 5'-phosphate + H2O2
Not found in this genome: SNZ1 (COG0214), SNZ2 (COG0311)

Pathway or system: Pyridoxal phosphate biosynthesis.
